2021364.4 (emmamglass/bacterialvaginosis_interactions): Taurine and hypotaurine metabolism
Organism: Bifidobacteriaceae bacterium N170
3 reactions and 3 genes.
The model file names no subsystems; reactions are grouped by the subsystem or pathway that their identifiers have in BiGG, VMH, KEGG or MetaCyc, so a group may be only a fragment of its pathway.
The model names genes by KEGG entries, such as gvh:HMPREF9231_0975. These are probably homologs, not this organism's own genes.

1. Acetyl-Coa:Phosphate Acetyltransferase, EC 2.3.1.8
   Phosphate + Acetyl-CoA <-> Acetylphosphate + CoA  (cytosol)
   Genes: gvh:HMPREF9231_0975

2. Acetate Kinase (Ec:2.7.2.1), EC 2.7.2.15
   ATP + Acetate <-> ADP + Acetylphosphate  (cytosol)
   Genes: gvh:HMPREF9231_0976 or gvg:HMPREF0421_20574

3. Cysteamine:oxygen oxidoreductase, EC 1.13.11.19
   Cysteamine + O2 <-> H+ + Hypotaurine  (cytosol)